L-valine biosynthesis in Clostridium saccharobutylicum DSM 13864

Class: Amino-acid biosynthesis. Proteins placed by automatic annotation (unreviewed entries).

Sub-pathway: L-valine from pyruvate
Step 1 of 4: acetolactate synthase (EC 2.2.1.6). Genes: ilvH (CLSA_c02670, U5MKH8), ilvB1 (CLSA_c02730, U5ML42), CLSA_c17270 (U5MSS9), ilvB2 (CLSA_c17280, U5MTE1)
  2 pyruvate + H(+) = (2S)-2-acetolactate + CO2 [RHEA:25249]
Step 2 of 4: ketol-acid reductoisomerase (NADP(+)) (EC 1.1.1.86); ketol-acid reductoisomerase [NAD(P)(+)] (EC 1.1.1.383). Genes: ilvC (CLSA_c02740, U5MNR3)
  (2R)-2,3-dihydroxy-3-methylbutanoate + NADP(+) = (2S)-2-acetolactate + NADPH + H(+) [RHEA:22068]
  (2R,3R)-2,3-dihydroxy-3-methylpentanoate + NADP(+) = (S)-2-ethyl-2-hydroxy-3-oxobutanoate + NADPH + H(+) [RHEA:13493]
Step 3 of 4: dihydroxy-acid dehydratase (EC 4.2.1.9). Genes: ilvD (CLSA_c02720, U5MKI6)
  (2R,3R)-2,3-dihydroxy-3-methylpentanoate = (S)-3-methyl-2-oxopentanoate + H2O [RHEA:27694]
  (2R)-2,3-dihydroxy-3-methylbutanoate = 3-methyl-2-oxobutanoate + H2O [RHEA:24809]
Step 4 of 4: branched-chain-amino-acid transaminase (EC 2.6.1.42). Genes: ilvE2 (CLSA_c12870, U5MNW7)
  L-isoleucine + 2-oxoglutarate = (S)-3-methyl-2-oxopentanoate + L-glutamate [RHEA:24801]
  L-valine + 2-oxoglutarate = 3-methyl-2-oxobutanoate + L-glutamate [RHEA:24813]
  L-leucine + 2-oxoglutarate = 4-methyl-2-oxopentanoate + L-glutamate [RHEA:18321]
